Organism: Chimaeribacter coloradensis. Proteins placed by automatic annotation (unreviewed entries).

Sub-pathway: heme O from protoheme
Step 1 of 1: heme o synthase (EC 2.5.1.141). Genes: cyoE (CYR32_03400, A0A2N5EAX4)
  heme b + (2E,6E)-farnesyl diphosphate + H2O = Fe(II)-heme o + diphosphate [RHEA:28070]

Pathway: heme O biosynthesis (porphyrin-containing compound metabolism) in Chimaeribacter coloradensis.
